Organism: Rhodopseudomonas pseudopalustris. Proteins placed by automatic annotation (unreviewed entries).

Sub-pathway: (R)-lactate from methylglyoxal
Step 2 of 2: hydroxyacylglutathione hydrolase (EC 3.1.2.6). Genes: gloB (SAMN05444123_101452, A0A1H8MB40)
  an S-(2-hydroxyacyl)glutathione + H2O = a 2-hydroxy carboxylate + glutathione + H(+) [RHEA:21864]

Pathway: methylglyoxal degradation (secondary metabolite metabolism) in Rhodopseudomonas pseudopalustris.
